Carbohydrates and related molecules in Marinobacter adhaerens HP15
Subsystem of EMBL GEMs Marinobacter adhaerens HP15, a genome-scale metabolic model of Marinobacter adhaerens HP15. It holds 5 reactions and 3 genes.
The model file names no subsystems; reactions are grouped by the subsystem or pathway that their identifiers have in BiGG, VMH, KEGG or MetaCyc, so a group may be only a fragment of its pathway.

- H2O + Formamide => Formate + Ammonium in the cytosol. FORAMD (EC 3.5.1.49), encoded by KQ249_RS01030 [WP_014578697_1].
- 2 Glyoxylate + H+ => CO2 + 2 Hydroxy 3 oxopropanoate in the cytosol. Glyoxalate carboligase (EC 4.1.1.47), no gene assigned.
- (R)-Glycerate + NAD+ <=> H+ + NADH + 2 Hydroxy 3 oxopropanoate in the cytosol. 2 hydroxy 3 oxopropionate reductase  NAD (EC 1.1.1, 1.1.1.60), encoded by KQ249_RS11745 [WP_014576923_1].
- ATP + 2-Inosose => ADP + Dihydroxyacetone phosphate + 2 H+ + Malonate semialdehyde in the cytosol. Inositol catabolic reactions  lumped, no gene assigned.
- H+ + L-tartrate => CO2 + (R)-Glycerate in the cytosol. Tartrate decarboxylase (EC 4.1.1.73), encoded by KQ249_RS08225 [WP_008176115_1].

Genes: KQ249_RS01030, KQ249_RS11745, KQ249_RS08225